A KEGG organism pathway
Organism: Ehrlichia japonica (Prokaryotes > Bacteria > Alphaproteobacteria > Ehrlichia)
Derived from the reference map by orthology, which does not show that the pathway is active here.

## Reaction sequence 1
1) L-Proline => (S)-1-Pyrroline-5-carboxylate. L-Proline + Quinone <=> (S)-1-Pyrroline-5-carboxylate + Hydroquinone (R01253, EC 1.5.5.2). Catalysed by RHH-type transcriptional regulator, proline utilization regulon repressor / proline dehydrogenase / delta 1-pyrroline-5-carboxylate dehydrogenase: EHF_0595.
2) (S)-1-Pyrroline-5-carboxylate <=> L-Glutamate 5-semialdehyde. L-Glutamate 5-semialdehyde <=> (S)-1-Pyrroline-5-carboxylate + H2O (R03314). Non-enzymatic.
3) L-Glutamate 5-semialdehyde => L-Glutamate. L-Glutamate 5-semialdehyde + NADP+ + H2O <=> L-Glutamate + NADPH + H+ (R13148, EC 1.2.1.88). Catalysed by RHH-type transcriptional regulator, proline utilization regulon repressor / proline dehydrogenase / delta 1-pyrroline-5-carboxylate dehydrogenase: EHF_0595.

## Further reactions
  (S)-1-Pyrroline-5-carboxylate <=> L-Proline. L-Proline + NADP+ <=> (S)-1-Pyrroline-5-carboxylate + NADPH + H+ (R01251, EC 1.5.1.2). Catalysed by pyrroline-5-carboxylate reductase: EHF_0017.
  (S)-1-Pyrroline-5-carboxylate <=> L-Proline. L-Proline + NAD+ <=> (S)-1-Pyrroline-5-carboxylate + NADH + H+ (R01248, EC 1.5.1.2). Catalysed by pyrroline-5-carboxylate reductase: EHF_0017.
  L-Glutamate 5-semialdehyde => L-Glutamate. L-Glutamate 5-semialdehyde + NAD+ + H2O <=> L-Glutamate + NADH + H+ (R00245, EC 1.2.1.88). Catalysed by RHH-type transcriptional regulator, proline utilization regulon repressor / proline dehydrogenase / delta 1-pyrroline-5-carboxylate dehydrogenase: EHF_0595.
  (S)-1-Pyrroline-5-carboxylate => L-Glutamate. (S)-1-Pyrroline-5-carboxylate + NAD+ + 2 H2O <=> L-Glutamate + NADH + H+ (R00707, EC 1.2.1.88). Catalysed by RHH-type transcriptional regulator, proline utilization regulon repressor / proline dehydrogenase / delta 1-pyrroline-5-carboxylate dehydrogenase: EHF_0595.
  L-1-Pyrroline-3-hydroxy-5-carboxylate => Hydroxyproline. Hydroxyproline + NAD+ <=> L-1-Pyrroline-3-hydroxy-5-carboxylate + NADH + H+ (R03291, EC 1.5.1.2). Catalysed by pyrroline-5-carboxylate reductase: EHF_0017.
  L-1-Pyrroline-3-hydroxy-5-carboxylate => Hydroxyproline. Hydroxyproline + NADP+ <=> L-1-Pyrroline-3-hydroxy-5-carboxylate + NADPH + H+ (R03293, EC 1.5.1.2). Catalysed by pyrroline-5-carboxylate reductase: EHF_0017.
  L-4-Hydroxyglutamate semialdehyde => L-erythro-4-Hydroxyglutamate. L-erythro-4-Hydroxyglutamate + NADH + H+ <=> L-4-Hydroxyglutamate semialdehyde + NAD+ + H2O (R05051, EC 1.2.1.88). Catalysed by RHH-type transcriptional regulator, proline utilization regulon repressor / proline dehydrogenase / delta 1-pyrroline-5-carboxylate dehydrogenase: EHF_0595.
  L-erythro-4-Hydroxyglutamate => (4R)-4-Hydroxy-2-oxoglutarate. L-erythro-4-Hydroxyglutamate + 2-Oxoglutarate <=> (4R)-4-Hydroxy-2-oxoglutarate + L-Glutamate (R05052, EC 2.6.1.1). Catalysed by aspartate aminotransferase: EHF_0643.
  L-1-Pyrroline-3-hydroxy-5-carboxylate => L-erythro-4-Hydroxyglutamate. L-1-Pyrroline-3-hydroxy-5-carboxylate + NAD+ + 2 H2O <=> L-erythro-4-Hydroxyglutamate + NADH + H+ (R04444, EC 1.2.1.88). Catalysed by RHH-type transcriptional regulator, proline utilization regulon repressor / proline dehydrogenase / delta 1-pyrroline-5-carboxylate dehydrogenase: EHF_0595.
  L-1-Pyrroline-3-hydroxy-5-carboxylate => L-erythro-4-Hydroxyglutamate. L-1-Pyrroline-3-hydroxy-5-carboxylate + NADP+ + 2 H2O <=> L-erythro-4-Hydroxyglutamate + NADPH + H+ (R04445, EC 1.2.1.88). Catalysed by RHH-type transcriptional regulator, proline utilization regulon repressor / proline dehydrogenase / delta 1-pyrroline-5-carboxylate dehydrogenase: EHF_0595.

## Compounds on the reference map, across all species
Peptide; S-Adenosyl-L-methionine; Pyruvate; L-Glutamate; Glyoxylate; L-Arginine; L-Ornithine; Urea; Putrescine; L-Proline; Agmatine; Sarcosine; p-Coumaroyl-CoA; Creatine; Spermidine; 4-Aminobutanoate; Feruloyl-CoA; 5-Aminopentanoate; N-Carbamoylputrescine; L-Aspartate 4-semialdehyde; Nitric oxide; 4-Aminobutyraldehyde; Guanidinoacetate; Spermine; D-Proline; Creatinine; Homocarnosine; 1,3-Diaminopropane; 4-Guanidinobutanoate; N-Carbamoylsarcosine; 5-Amino-2-oxopentanoic acid; S-Adenosylmethioninamine; Hydroxyproline; L-Glutamate 5-semialdehyde; N-Acetyl-L-glutamate 5-semialdehyde; Nopaline; Phosphocreatine; N-Methylhydantoin; 4-Guanidinobutanal; N-Acetylputrescine; 4-Acetamidobutanoate; 4-Guanidinobutanamide; Phosphoguanidinoacetate; L-Glutamyl 5-phosphate; N2-Succinyl-L-arginine; Norspermidine; N2-Succinyl-L-ornithine; 1-Pyrroline-2-carboxylate; 5-Guanidino-2-oxopentanoate; (S)-1-Pyrroline-5-carboxylate; Octopine; L-1-Pyrroline-3-hydroxy-5-carboxylate; trans-3-Hydroxy-L-proline; N-Succinyl-L-glutamate; N-Succinyl-L-glutamate 5-semialdehyde; N(omega)-Hydroxyarginine; N4-Acetylaminobutanal; L-4-Hydroxyglutamate semialdehyde; L-Arginine phosphate; (4R)-4-Hydroxy-2-oxoglutarate; L-erythro-4-Hydroxyglutamate; Feruloylputrescine; gamma-L-Glutamylputrescine; gamma-Glutamyl-gamma-aminobutyraldehyde; 4-(L-gamma-Glutamylamino)butanoate; Carboxyspermidine; Carboxynorspermidine; p-Coumaroylputrescine; cis-3-Hydroxy-L-proline; N1-(3-Aminopropyl)agmatine; N1-[(S)-3-amino-3-carboxypropyl]agmatine

Name of this pathway: Arginine and proline metabolism - Ehrlichia japonica
KEGG pathway ehh00330
Class: Metabolism > Amino acid metabolism

## Modules complete in this genome
  Proline degradation, proline => glutamate (M00970)

## Related pathways
  Citrate cycle (TCA cycle); Arginine biosynthesis; Alanine, aspartate and glutamate metabolism; Glycine, serine and threonine metabolism; Cysteine and methionine metabolism; Lysine degradation; D-Amino acid metabolism; Glutathione metabolism; Glyoxylate and dicarboxylate metabolism; Butanoate metabolism; Pantothenate and CoA biosynthesis
